Methionine biosynthesis in Candidatus Symbiobacter mobilis CR

Genome GCF_000477435.1 (Betaproteobacteria); 7 of 10 orthologous groups present.

- ThrA, Homoserine dehydrogenase (COG0460; EC 1.1.1.3): CENROD_RS03035 (WP_022771615.1, 453 aa)
  (1) L-homoserine + NAD(+) = L-aspartate 4-semialdehyde + NADH + H(+). (2) L-homoserine + NADP(+) = L-aspartate 4-semialdehyde + NADPH + H(+)
- MetC, Cystathionine gamma-synthase (COG0626; EC 2.5.1.48): CENROD_RS08965 (WP_022774892.1, 407 aa)
  O-succinyl-L-homoserine + L-cysteine = L,L-cystathionine + succinate + H(+)
- MET2, Homoserine O-acetyltransferase (COG2021; EC 2.3.1.31): CENROD_RS09510 (WP_022775265.1, 386 aa)
  L-homoserine + acetyl-CoA = O-acetyl-L-homoserine + CoA
- MET17, O-acetylhomoserine sulfhydrylase (COG2873; EC 2.5.1.49): CENROD_RS05060 (WP_041194121.1, 433 aa)
  O-acetyl-L-homoserine + methanethiol = L-methionine + acetate + H(+)
- MetH1, Methionine synthase I (cobalamin-dependent), methyltransferase domain (COG0646; EC 2.1.1.13): CENROD_RS11685 (WP_022776582.1, 346 aa)
  (6S)-5-methyl-5,6,7,8-tetrahydrofolate + L-homocysteine = (6S)-5,6,7,8-tetrahydrofolate + L-methionine
- MetH2, Methionine synthase I, cobalamin-binding domain (COG1410; EC 2.1.1.13): CENROD_RS10630 (WP_022776083.1, 918 aa)
  (6S)-5-methyl-5,6,7,8-tetrahydrofolate + L-homocysteine = (6S)-5,6,7,8-tetrahydrofolate + L-methionine
- MetK, S-adenosylmethionine synthetase (COG0192; EC 2.5.1.6): CENROD_RS05620 (WP_022772368.1, 393 aa)
  L-methionine + ATP + H2O = S-adenosyl-L-methionine + phosphate + diphosphate
Not found in this genome: MetA (COG1897), MetE (COG0620), MetK2 (COG1812)
